Organism: Pseudoalteromonas translucida TAC125. Proteins placed by automatic annotation (unreviewed entries).

Sub-pathway: (S)-malate from isocitrate
Step 2 of 2: malate synthase (EC 2.3.3.9). Genes: glcB (PSHAb0061, Q3ICR9)
  glyoxylate + acetyl-CoA + H2O = (S)-malate + CoA + H(+) [RHEA:18181]

Pathway: glyoxylate cycle (carbohydrate metabolism) in Pseudoalteromonas translucida TAC125.
